Alpha-ribazole biosynthesis in Granulicella pectinivorans

Class: Nucleoside biosynthesis. Proteins placed by automatic annotation (unreviewed entries).

Sub-pathway: alpha-ribazole from 5,6-dimethylbenzimidazole
Step 1 of 2: nicotinate-nucleotide--dimethylbenzimidazole phosphoribosyltransferase (EC 2.4.2.21). Genes: cobT (SAMN05421771_3694, A0A1I6MY17)
  5,6-dimethylbenzimidazole + nicotinate beta-D-ribonucleotide = alpha-ribazole 5'-phosphate + nicotinate + H(+) [RHEA:11196]
